Polyketide sugar unit biosynthesis - Escherichia sp. E4742
KEGG pathway esz00523
Organism: Escherichia sp. E4742 (Prokaryotes > Bacteria > Enterobacteria > Escherichia)
The steps and any description are KEGG's general ones. This genome's genes are matched to them by orthology.
Class: Metabolism > Metabolism of terpenoids and polyketides

dTDP-L-Rha biosynthesis, Glc-1P => dTDP-L-Rha (module M00793, complete in this genome)
1. D-Glucose 1-phosphate => dTDP-glucose. dTTP + D-Glucose 1-phosphate <=> Diphosphate + dTDP-glucose (R02328, EC 2.7.7.24). Catalysed by glucose-1-phosphate thymidylyltransferase: rfbA (FEM44_00050).
2. dTDP-glucose => dTDP-4-oxo-6-deoxy-D-glucose. dTDP-glucose <=> dTDP-4-oxo-6-deoxy-D-glucose + H2O (R06513, EC 4.2.1.46). Catalysed by dTDP-glucose 4,6-dehydratase: rfbB (FEM44_00060).
3. dTDP-4-oxo-6-deoxy-D-glucose <=> dTDP-4-dehydro-beta-L-rhamnose (R06514, EC 5.1.3.13). Catalysed by dTDP-4-dehydrorhamnose 3,5-epimerase: rfbC (FEM44_00020).
4. dTDP-4-dehydro-beta-L-rhamnose => dTDP-L-rhamnose. dTDP-L-rhamnose + NADP+ <=> dTDP-4-dehydro-beta-L-rhamnose + NADPH + H+ (R02777, EC 1.1.1.133). Catalysed by dTDP-4-dehydrorhamnose reductase: rfbD (FEM44_00055).

Modules complete in this genome
* dTDP-L-Rha biosynthesis, Glc-1P => dTDP-L-Rha (M00793)
